1,2-propanediol degradation in Moorella mulderi DSM 14980

Class: Polyol metabolism. Proteins placed by automatic annotation (unreviewed entries).

Member: phosphate propanoyltransferase (EC 2.3.1.222). Genes: pduL_3 (MOMUL_17420, A0A151AXN6), pduL_2 (MOMUL_11730, A0A151AY61), pduL_1 (MOMUL_10080, A0A151B010)
  propanoyl-CoA + phosphate = propanoyl phosphate + CoA [RHEA:28046]
